# ErbB signaling pathway - Phalacrocorax carbo (great cormorant)
KEGG pathway pcao04012
Organism: Phalacrocorax carbo (great cormorant) (Eukaryotes > Animals > Birds > other Neoaves)
The steps and any description are KEGG's general ones. This genome's genes are matched to them by orthology.
Class: Environmental Information Processing > Signal transduction

[Interactions and regulation (reference wiring, genes placed by orthology)]
  EGF activates EGFR.
  EGFR activates PLCG1/PLCG2, CRK/CRKL and SHC3 by phosphorylation.
  EGFR activates GRB2.
  PLCG1/PLCG2 is linked to CAMK2A/CAMK2D via D-myo-Inositol 1,4,5-trisphosphate.
  PLCG1/PLCG2 is linked to PRKCA via Diacylglycerol.
  CRK/CRKL activates ABL1/ABL2.
  SHC3 activates GRB2.
  GRB2 activates SOS2/SOS1.
  SOS2/SOS1 activates HRAS/KRAS/NRAS.
  HRAS/KRAS/NRAS activates BRAF/RAF1.
  BRAF/RAF1 activates MAP2K1/MAP2K2 by phosphorylation.
  MAP2K1/MAP2K2 activates MAPK1 by phosphorylation.
  GRB2 activates GAB1.
  GAB1 activates PIK3CD group (PIK3CD, PIK3CB, PIK3CA, PIK3R1, PIK3R3).
  PIK3CD group is linked to AKT1/AKT2/AKT3 via Phosphatidylinositol-3,4,5-trisphosphate.
  AKT1/AKT2/AKT3 activates MTOR by phosphorylation.
  AKT1/AKT2/AKT3 inhibits CDKN1A/104041102 [CDKN1A] by phosphorylation.
  MTOR activates RPS6KB1 by phosphorylation.
  MTOR inhibits EIF4EBP1 by phosphorylation.
  EGFR activates PLCG1/PLCG2, CBL/CBLB and CRK/CRKL by phosphorylation.
  EGFR acts indirectly on NCK2.
  EGFR activates GRB2.
  NCK2 activates PAK1 group (PAK1, PAK2, PAK3, PAK5, PAK6).
  AREG activates EGFR.
  HBEGF activates EGFR.
  EREG activates EGFR.
  MAPK10/MAPK9/MAPK8 activates JUN by phosphorylation.

[Genes]
  EGF (104043574): pro-epidermal growth factor [K04357]
  AREG (104046807): amphiregulin [K09782]
  EGFR (104047900): epidermal growth factor receptor [K04361; EC 2.7.10.1]
  PLCG1 (104044798): 1-phosphatidylinositol 4,5-bisphosphate phosphodiesterase gamma-1 [K01116; EC 3.1.4.11]
  PLCG2 (104048375): LOW QUALITY PROTEIN: 1-phosphatidylinositol 4,5-bisphosphate phosphodiesterase gamma-2 [K05859; EC 3.1.4.11]
  CAMK2A (104049071): calcium/calmodulin-dependent protein kinase type II subunit alpha-like [K04515; EC 2.7.11.17]
  CAMK2D (104050127): calcium/calmodulin-dependent protein kinase type II subunit delta [K04515; EC 2.7.11.17]
  PRKCA (104046651): protein kinase C alpha type [K02677; EC 2.7.11.13]
  CBL (104043625): LOW QUALITY PROTEIN: E3 ubiquitin-protein ligase CBL-like [K04707; EC 2.3.2.27]
  CBLB (104051186): E3 ubiquitin-protein ligase CBL-B [K22517; EC 2.3.2.27]
  CRK (104048799): adapter molecule crk [K04438]
  CRKL (104051081): crk-like protein [K04438]
  ABL1 (104053087): tyrosine-protein kinase ABL1 isoform X1 [K06619; EC 2.7.10.2]
  ABL2 (104046712): LOW QUALITY PROTEIN: Abelson tyrosine-protein kinase 2 [K08887; EC 2.7.10.2]
  NCK2 (104046855): cytoplasmic protein NCK2 [K19862]
  PAK1 (104048834): serine/threonine-protein kinase PAK 1 [K04409; EC 2.7.11.1]
  PAK2 (104050793): serine/threonine-protein kinase PAK 2 isoform X1 [K04410; EC 2.7.11.1]
  PAK3 (104049115): serine/threonine-protein kinase PAK 3 isoform X1 [K05733; EC 2.7.11.1]
  PAK5 (104048578): serine/threonine-protein kinase PAK 7 [K05736; EC 2.7.11.1]
  PAK6 (104044325): serine/threonine-protein kinase PAK 6 isoform X1 [K05735; EC 2.7.11.1]
  MAPK10 (104043989): mitogen-activated protein kinase 10 [K04440; EC 2.7.11.24]
  MAPK9 (104049434): mitogen-activated protein kinase 9 isoform X1 [K04440; EC 2.7.11.24]
  MAPK8 (104053402): mitogen-activated protein kinase 8 isoform X1 [K04440; EC 2.7.11.24]
  JUN (104042855): transcription factor AP-1 [K04448]
  HBEGF (104043100): proheparin-binding EGF-like growth factor [K08523]
  EREG (104048604): proepiregulin-like [K09784]
  NRG1 (104049451): pro-neuregulin-1, membrane-bound isoform [K05455]
  SHC3 (104045338): SHC-transforming protein 3 [K17448]
  GRB2 (104051245): growth factor receptor-bound protein 2 isoform X1 [K04364]
  SOS2 (104042105): son of sevenless homolog 2 [K03099]
  SOS1 (104051769): son of sevenless homolog 1-like [K03099]
  HRAS (104044440): GTPase HRas [K02833]
  KRAS (104040291): GTPase KRas [K07827]
  NRAS (104050760): GTPase NRas [K07828]
  BRAF (104042672): serine/threonine-protein kinase B-raf isoform X1 [K04365; EC 2.7.11.1]
  RAF1 (104051126): RAF proto-oncogene serine/threonine-protein kinase isoform X1 [K04366; EC 2.7.11.1]
  MAP2K1 (104052467): dual specificity mitogen-activated protein kinase kinase 1 [K04368; EC 2.7.12.2]
  MAP2K2 (104050091): dual specificity mitogen-activated protein kinase kinase 2 [K04369; EC 2.7.12.2]
  MAPK1 (104043039): mitogen-activated protein kinase 1 [K04371; EC 2.7.11.24]
  GAB1 (104044786): LOW QUALITY PROTEIN: GRB2-associated-binding protein 1 [K09593]
  NRG3 (104048299): pro-neuregulin-3, membrane-bound isoform [K05457]
  NRG4 (104050767): pro-neuregulin-4, membrane-bound isoform [K05458]
  PIK3CD (104042153): LOW QUALITY PROTEIN: phosphatidylinositol 4,5-bisphosphate 3-kinase catalytic subunit delta isoform [K00922; EC 2.7.1.153]
  PIK3CB (104051583): phosphatidylinositol 4,5-bisphosphate 3-kinase catalytic subunit beta isoform [K00922; EC 2.7.1.153]
  PIK3CA (104053577): phosphatidylinositol 4,5-bisphosphate 3-kinase catalytic subunit alpha isoform [K00922; EC 2.7.1.153]
  PIK3R1 (104044331): phosphatidylinositol 3-kinase regulatory subunit alpha isoform X1 [K02649]
  PIK3R3 (104051690): LOW QUALITY PROTEIN: phosphatidylinositol 3-kinase regulatory subunit gamma-like [K02649]
  AKT1 (104041399): RAC-alpha serine/threonine-protein kinase isoform X1 [K04456; EC 2.7.11.1]
  AKT2 (104050288): LOW QUALITY PROTEIN: RAC-beta serine/threonine-protein kinase-like [K04456; EC 2.7.11.1]
  AKT3 (104051362): RAC-gamma serine/threonine-protein kinase [K04456; EC 2.7.11.1]
  MTOR (104043159): serine/threonine-protein kinase mTOR [K07203; EC 2.7.11.1]
  RPS6KB1 (104039876): ribosomal protein S6 kinase beta-1 isoform X1 [K04688; EC 2.7.11.1]
  EIF4EBP1 (104048078): eukaryotic translation initiation factor 4E-binding protein 1 [K07205]
  104041102: cyclin-dependent kinase inhibitor 1-like [K06625]
  CDKN1A (104053193): cyclin-dependent kinase inhibitor 1-like [K06625]
